A KEGG organism pathway
Organism: Hujiaoplasma nucleasis (Prokaryotes > Bacteria > Mycoplasmatota > Hujiaoplasma)
Projected from a reference pathway through KEGG orthologs, so not all of it need apply to this organism.

[Reactions]
L-Formylkynurenine => L-Kynurenine. L-Formylkynurenine + H2O <=> Formate + L-Kynurenine (R01959, EC 3.5.1.9). Catalysed by arylformamidase: HF295_08110.
L-Tryptophan => Indole. L-Tryptophan + H2O <=> Indole + Pyruvate + Ammonia (R00673, EC 4.1.99.1). Catalysed by tryptophanase: HF295_07440.
3-Hydroxyanthranilate => Cinnavalininate. 2 3-Hydroxyanthranilate + 4 Oxygen <=> Cinnavalininate + 2 Superoxide + 2 Hydrogen peroxide + 2 H+ (R02670, EC 1.11.1.6). Catalysed by catalase: HF295_05235.
Indole-3-acetaldehyde => Indole-3-acetate. Indole-3-acetaldehyde + NAD+ + H2O <=> Indole-3-acetate + NADH + H+ (R02678, EC 1.2.1.3). Catalysed by aldehyde dehydrogenase (NAD+): HF295_00860.
(Indol-3-yl)acetamide => Indole-3-acetate. (Indol-3-yl)acetamide + H2O <=> Indole-3-acetate + Ammonia (R03096, EC 3.5.1.4). Catalysed by amidase: HF295_03280.
Formylanthranilate => Anthranilate. Formylanthranilate + H2O <=> Formate + Anthranilate (R00988, EC 3.5.1.9). Catalysed by arylformamidase: HF295_08110.
2-Oxoadipate => Glutaryl-CoA. 2-Oxoadipate + CoA + NAD+ <=> Glutaryl-CoA + CO2 + NADH + H+ (R01933, EC 1.2.1.-). Catalysed by dihydrolipoyl dehydrogenase: lpdA (HF295_02465), lpdA (HF295_04805).
Acetoacetyl-CoA => Acetyl-CoA. 2 Acetyl-CoA <=> CoA + Acetoacetyl-CoA (R00238, EC 2.3.1.9). Catalysed by acetyl-CoA C-acetyltransferase: HF295_04160.
5-Hydroxy-N-formylkynurenine => 5-Hydroxykynurenine. 5-Hydroxy-N-formylkynurenine + H2O <=> 5-Hydroxykynurenine + Formate (R04911, EC 3.5.1.9). Catalysed by arylformamidase: HF295_08110.
5-Hydroxyindoleacetaldehyde => 5-Hydroxyindoleacetate. 5-Hydroxyindoleacetaldehyde + NAD+ + H2O <=> 5-Hydroxyindoleacetate + H+ + NADH (R04903, EC 1.2.1.3). Catalysed by aldehyde dehydrogenase (NAD+): HF295_00860.

This pathway is Tryptophan metabolism - Hujiaoplasma nucleasis.
KEGG pathway tbk00380
Class: Metabolism > Amino acid metabolism
